Cell cycle organisation > cytokinesis > phragmoplast microtubule organization > microtubule-based motor protein (Kinesin-10)
Sorghum bicolor, MapMan bin assignment (PLAZA 5.0)

Identifier: 13.4.3.4
Parent bin: Cell cycle organisation > cytokinesis > phragmoplast microtubule organization

Genes assigned to this bin (1):
- LOC8056418 (kinesin-like protein KIN-10A)
